L-valine degradation in Mesorhizobium plurifarium

Class: Amino-acid degradation. Proteins placed by automatic annotation (unreviewed entries).

Member: 3-hydroxyisobutyrate dehydrogenase (EC 1.1.1.31). Genes: MPL3356_60176 (A0A090E891)
  3-hydroxy-2-methylpropanoate + NAD(+) = 2-methyl-3-oxopropanoate + NADH + H(+) [RHEA:17681]
